Riboflavin metabolism - Kaistella carnis
KEGG pathway ccas00740
Organism: Kaistella carnis (Prokaryotes > Bacteria > Bacteroidota > Kaistella)
Projected from a reference pathway through KEGG orthologs, so not all of it need apply to this organism.
Class: Metabolism > Metabolism of cofactors and vitamins

## Riboflavin biosynthesis, plants and bacteria, GTP => riboflavin/FMN/FAD (module M00125, partly present)
Step 1: GTP => 2,5-Diamino-6-(5-phospho-D-ribosylamino)pyrimidin-4(3H)-one. GTP + 4 H2O <=> Formate + 2,5-Diamino-6-(5-phospho-D-ribosylamino)pyrimidin-4(3H)-one + 2 Orthophosphate (R00425, EC 3.5.4.25). Catalysed by GTP cyclohydrolase II: ribA (EIB73_11780); 3,4-dihydroxy 2-butanone 4-phosphate synthase / GTP cyclohydrolase II: ribB (EIB73_13165).
Step 2: 2,5-Diamino-6-(5-phospho-D-ribosylamino)pyrimidin-4(3H)-one => 5-Amino-6-(5'-phosphoribosylamino)uracil. 2,5-Diamino-6-(5-phospho-D-ribosylamino)pyrimidin-4(3H)-one + H2O <=> 5-Amino-6-(5'-phosphoribosylamino)uracil + Ammonia (R03459, EC 3.5.4.26). Catalysed by diaminohydroxyphosphoribosylaminopyrimidine deaminase / 5-amino-6-(5-phosphoribosylamino)uracil reductase: ribD (EIB73_04920).
Step 3: 5-Amino-6-(5'-phosphoribosylamino)uracil => 5-Amino-6-(5'-phospho-D-ribitylamino)uracil. 5-Amino-6-(5'-phospho-D-ribitylamino)uracil + NADP+ <=> 5-Amino-6-(5'-phosphoribosylamino)uracil + NADPH + H+ (R03458, EC 1.1.1.193). Catalysed by diaminohydroxyphosphoribosylaminopyrimidine deaminase / 5-amino-6-(5-phosphoribosylamino)uracil reductase: ribD.
Step 4: 5-Amino-6-(5'-phospho-D-ribitylamino)uracil => 5-Amino-6-(1-D-ribitylamino)uracil. Reaction R07280. No gene is listed for this step.
Step 5: New starting compound: D-Ribulose 5-phosphate => L-3,4-Dihydroxybutan-2-one 4-phosphate. D-Ribulose 5-phosphate <=> L-3,4-Dihydroxybutan-2-one 4-phosphate + Formate (R07281, EC 4.1.99.12). Catalysed by 3,4-dihydroxy 2-butanone 4-phosphate synthase / GTP cyclohydrolase II: ribB.
Step 6: 5-Amino-6-(1-D-ribitylamino)uracil + L-3,4-Dihydroxybutan-2-one 4-phosphate => 6,7-Dimethyl-8-(D-ribityl)lumazine. 5-Amino-6-(1-D-ribitylamino)uracil + L-3,4-Dihydroxybutan-2-one 4-phosphate <=> 6,7-Dimethyl-8-(D-ribityl)lumazine + 2 H2O + Orthophosphate (R04457, EC 2.5.1.78). Catalysed by 6,7-dimethyl-8-ribityllumazine synthase: EIB73_09535.
Step 7: 6,7-Dimethyl-8-(D-ribityl)lumazine => Riboflavin. 2 6,7-Dimethyl-8-(D-ribityl)lumazine <=> Riboflavin + 5-Amino-6-(1-D-ribitylamino)uracil (R00066, EC 2.5.1.9). Catalysed by riboflavin synthase: EIB73_07660.
Step 8: Riboflavin => FMN. ATP + Riboflavin <=> ADP + FMN (R00549, EC 2.7.1.26). Catalysed by riboflavin kinase / FMN adenylyltransferase: EIB73_02910.
Step 9: FMN => FAD. ATP + FMN <=> Diphosphate + FAD (R00161, EC 2.7.7.2). Catalysed by riboflavin kinase / FMN adenylyltransferase: EIB73_02910.
